DTDP-L-rhamnose biosynthesis in Caulobacter endophyticus

Class: Carbohydrate biosynthesis. Proteins placed by automatic annotation (unreviewed entries).

Member: dTDP-4-dehydrorhamnose 3,5-epimerase (EC 5.1.3.13). Genes: rfbC (DDF67_17345, A0A2T9JQG9)
  dTDP-4-dehydro-6-deoxy-alpha-D-glucose = dTDP-4-dehydro-beta-L-rhamnose [RHEA:16969]
Member: dTDP-4-dehydrorhamnose reductase (EC 1.1.1.133). Genes: rfbD (DDF67_17335, A0A2T9JQG1), rfbD (DDF67_12520, A0A2T9JZQ8)
  dTDP-beta-L-rhamnose + NADP(+) = dTDP-4-dehydro-beta-L-rhamnose + NADPH + H(+) [RHEA:21796]
